Membrane Metabolism in Halobacillus halophilus DSM 2266 type strain DSM 2266
Subsystem of EMBL GEMs Halobacillus halophilus DSM 2266 type strain DSM 2266, a genome-scale metabolic model of Halobacillus halophilus DSM 2266 type strain DSM 2266. It holds 9 reactions and 1 gene.
The model file names no subsystems; reactions are grouped by the subsystem or pathway that their identifiers have in BiGG, VMH, KEGG or MetaCyc, so a group may be only a fragment of its pathway.

reaction | equation | compartment | EC | gene rule | PMID
FASm220 | 3 H+ + (S)-Methylmalonyl-CoA + 2 NADPH + Arachidic acid → CO2 + CoA + H2O + 2 NADP+ + Methyl behenic acid | cytosol | - | WP_014642088.1 | -
FASm240 | 3 H+ + (S)-Methylmalonyl-CoA + 2 NADPH + Methyl behenic acid → CO2 + CoA + H2O + 2 NADP+ + Dimethyl lignoceric acid | cytosol | - | WP_014642088.1 | -
FASm260 | 3 H+ + (S)-Methylmalonyl-CoA + 2 NADPH + Dimethyl lignoceric acid → CO2 + CoA + H2O + 2 NADP+ + Tri-methyl hexacosanoate | cytosol | - | WP_014642088.1 | -
FASm280 | 3 H+ + (S)-Methylmalonyl-CoA + 2 NADPH + Tri-methyl hexacosanoate → CO2 + CoA + H2O + 2 NADP+ + Tetra-methyl octacosanoate | cytosol | - | WP_014642088.1 | -
PDIMAS | 2 H+ + 2 Tetra-methyl octacosanoate + Phthiocerol A → 2 H2O + Phthiocerol dimycocerosate A (Mtb) | cytosol | - | - | -
PREPTHS | 14 H+ + 2 Malonyl-CoA + 2 (S)-Methylmalonyl-CoA + 10 NADPH + Eicosanoyl-ACP (n-C20:0) → 2 CO2 + 4 CoA + 5 H2O + 10 NADP+ + Phthiocerol precursor bound ACP | cytosol | - | - | -
PREPHACPH | H2O + Phthiocerol precursor bound ACP → Acyl carrier protein + H+ + Phthiocerol precursor | cytosol | - | - | -
PHTHDLS | H+ + Phthiocerol precursor → CO2 + Phthiodolone | cytosol | - | - | -
PHTHS | S-Adenosyl-L-methionine + NADPH + Phthiodolone → S-Adenosyl-L-homocysteine + NADP+ + Phthiocerol A | cytosol | - | - | -